Organism: Fictibacillus phosphorivorans G25-29, genome GCF_001629705.1 (Bacilli); 2 of 11 orthologous groups of one pathway present.

- EccE, Type VII secretion system protein EccE (COG6050): ABE65_RS02700 (WP_066286256.1, 121 aa)
- EssA, Type VII secretion system protein EssA/YueC (COG6051): ABE65_RS02025 (WP_066390971.1, 165 aa)
Not found in this genome: EccA (COG1223), EccB (COG6049), EccC (COG6062), EspE (COG6052), EspF (COG6053), EspG (COG6054), EspH (COG6055), EspJ (COG6056), EspK (COG6057)

Pathway or system: Type VII secretion system.
